Propanoate metabolism - Methylobacterium durans
KEGG pathway mets00640
Organism: Methylobacterium durans (Prokaryotes > Bacteria > Alphaproteobacteria > Methylobacterium)
The steps and any description are KEGG's general ones. This genome's genes are matched to them by orthology.
Class: Metabolism > Carbohydrate metabolism

[Propanoyl-CoA metabolism, propanoyl-CoA => succinyl-CoA (module M00741, complete in this genome)]
1) Propanoyl-CoA => (S)-Methylmalonyl-CoA. ATP + Propanoyl-CoA + HCO3- <=> ADP + Orthophosphate + (S)-Methylmalonyl-CoA (R01859, EC 6.4.1.3). Catalysed by propionyl-CoA carboxylase alpha subunit: DK389_19095; propionyl-CoA carboxylase beta subunit: DK389_01500.
2) (S)-Methylmalonyl-CoA <=> (R)-Methylmalonyl-CoA. (R)-Methylmalonyl-CoA <=> (S)-Methylmalonyl-CoA (R02765, EC 5.1.99.1). Catalysed by methylmalonyl-CoA/ethylmalonyl-CoA epimerase: mce (DK389_14305).
3) (R)-Methylmalonyl-CoA <=> Succinyl-CoA (R00833, EC 5.4.99.2). Catalysed by methylmalonyl-CoA mutase: DK389_18270, DK389_02630.

[Further reactions]
Propanoyl-CoA <=> Propionyladenylate. Propionyladenylate + CoA <=> AMP + Propanoyl-CoA (R00926, EC 6.2.1.1, 6.2.1.17). Catalysed by acetyl-CoA synthetase: acs (DK389_20015), DK389_27755, DK389_12145; propionyl-CoA synthetase: prpE (DK389_19935).
Propionyladenylate <=> Propanoate. ATP + Propanoate <=> Diphosphate + Propionyladenylate (R01354, EC 6.2.1.1, 6.2.1.17). Catalysed by acetyl-CoA synthetase: acs, DK389_27755, DK389_12145; propionyl-CoA synthetase: prpE.
Propanoyl phosphate <=> Propanoyl-CoA. Propanoyl-CoA + Orthophosphate <=> Propanoyl phosphate + CoA (R00921, EC 2.3.1.8). Catalysed by phosphate acetyltransferase: DK389_05135, DK389_25500.
Enzyme N6-(dihydrolipoyl)lysine => Enzyme N6-(lipoyl)lysine. Enzyme N6-(dihydrolipoyl)lysine + NAD+ <=> Enzyme N6-(lipoyl)lysine + NADH + H+ (R07618, EC 1.8.1.4). Catalysed by dihydrolipoyl dehydrogenase: DK389_01125, DK389_12430, lpdA (DK389_26210).
Propanoate <=> Propanoyl-CoA. Acetyl-CoA + Propanoate <=> Acetate + Propanoyl-CoA (R00928, EC 2.8.3.1). Catalysed by propionate CoA-transferase: DK389_20240.
Propanoate <=> Propanoyl phosphate. ATP + Propanoate <=> ADP + Propanoyl phosphate (R01353, EC 2.7.2.1). Catalysed by acetate kinase: DK389_05130.
Propenoyl-CoA => Propanoyl-CoA. Propanoyl-CoA + NADP+ <=> Propenoyl-CoA + NADPH + H+ (R00919, EC 1.3.1.-). Catalysed by acrylyl-CoA reductase (NADPH): DK389_01450.
3-Oxopropanoate <=> beta-Alanine. L-Alanine + 3-Oxopropanoate <=> Pyruvate + beta-Alanine (R00907, EC 2.6.1.18). Catalysed by beta-alanine--pyruvate transaminase: DK389_11535.
Acetyl-CoA => Malonyl-CoA. ATP + Acetyl-CoA + HCO3- <=> ADP + Orthophosphate + Malonyl-CoA (R00742, EC 6.4.1.2). Catalysed by acetyl-CoA carboxylase, biotin carboxylase subunit: accC (DK389_04900); acetyl-CoA carboxylase carboxyl transferase subunit alpha: DK389_12895; acetyl-CoA carboxylase biotin carboxyl carrier protein: accB (DK389_04895).
Malonyl-CoA => Acetyl-CoA. Malonyl-CoA <=> Acetyl-CoA + CO2 (R00233, EC 4.1.1.9). Catalysed by malonyl-CoA decarboxylase: DK389_14580.
Succinate <=> Succinyl-CoA. ATP + Succinate + CoA <=> ADP + Orthophosphate + Succinyl-CoA (R00405, EC 6.2.1.5). Catalysed by succinyl-CoA synthetase alpha subunit: DK389_25445, DK389_10335, DK389_30395; succinyl-CoA synthetase beta subunit: DK389_25450, DK389_10330, DK389_12405, DK389_30400.
(S)-Lactate <=> Lactoyl-CoA. Lactoyl-CoA + Propanoate <=> (S)-Lactate + Propanoyl-CoA (R01449, EC 2.8.3.1). Catalysed by propionate CoA-transferase: DK389_20240.

[Modules complete in this genome]
Propanoyl-CoA metabolism, propanoyl-CoA => succinyl-CoA (M00741)
